# Folate biosynthesis - Planococcus sp. Y42
KEGG pathway pmar00790
Organism: Planococcus sp. Y42 (Prokaryotes > Bacteria > Bacilli > Planococcus)
Derived from the reference map by orthology, which does not show that the pathway is active here.
Class: Metabolism > Metabolism of cofactors and vitamins

Tetrahydrofolate biosynthesis, GTP => THF (module M00126, complete in this genome):
Step 1: GTP => Formamidopyrimidine nucleoside triphosphate. GTP + H2O <=> Formamidopyrimidine nucleoside triphosphate (R00428, EC 3.5.4.16). Catalysed by GTP cyclohydrolase IA: B0X71_11470.
Step 2: Formamidopyrimidine nucleoside triphosphate => 2,5-Diaminopyrimidine nucleoside triphosphate. Formamidopyrimidine nucleoside triphosphate + H2O <=> 2,5-Diaminopyrimidine nucleoside triphosphate + Formate (R05046, EC 3.5.4.16). Catalysed by GTP cyclohydrolase IA: B0X71_11470.
Step 3: 2,5-Diaminopyrimidine nucleoside triphosphate <=> 2,5-Diamino-6-(5'-triphosphoryl-3',4'-trihydroxy-2'-oxopentyl)-amino-4-oxopyrimidine (R05048, EC 3.5.4.16). Catalysed by GTP cyclohydrolase IA: B0X71_11470.
Step 4: 2,5-Diamino-6-(5'-triphosphoryl-3',4'-trihydroxy-2'-oxopentyl)-amino-4-oxopyrimidine => 7,8-Dihydroneopterin 3'-triphosphate. 7,8-Dihydroneopterin 3'-triphosphate + H2O <=> 2,5-Diamino-6-(5'-triphosphoryl-3',4'-trihydroxy-2'-oxopentyl)-amino-4-oxopyrimidine (R04639, EC 3.5.4.16). Catalysed by GTP cyclohydrolase IA: B0X71_11470.
Step 5: 7,8-Dihydroneopterin 3'-triphosphate => Dihydroneopterin phosphate. Reaction R04638. No gene is listed for this step.
Step 6: Dihydroneopterin phosphate => 7,8-Dihydroneopterin. Reaction R04621. No gene is listed for this step.
Alternative to steps 5-6: 7,8-Dihydroneopterin 3'-triphosphate => 7,8-Dihydroneopterin. 7,8-Dihydroneopterin 3'-triphosphate + 3 H2O <=> 7,8-Dihydroneopterin + 3 Orthophosphate (R04620, EC 3.1.3.1). Catalysed by alkaline phosphatase: B0X71_03130, B0X71_03135, B0X71_03565, B0X71_19920, B0X71_19935, B0X71_08935.
Step 7: 7,8-Dihydroneopterin => 6-(Hydroxymethyl)-7,8-dihydropterin. 7,8-Dihydroneopterin <=> Glycolaldehyde + 6-(Hydroxymethyl)-7,8-dihydropterin (R03504, EC 4.1.2.25). Catalysed by 7,8-dihydroneopterin aldolase/epimerase/oxygenase: B0X71_00330.
Step 8: 6-(Hydroxymethyl)-7,8-dihydropterin => 6-Hydroxymethyl-7,8-dihydropterin diphosphate. ATP + 6-(Hydroxymethyl)-7,8-dihydropterin <=> AMP + 6-Hydroxymethyl-7,8-dihydropterin diphosphate (R03503, EC 2.7.6.3). Catalysed by 2-amino-4-hydroxy-6-hydroxymethyldihydropteridine diphosphokinase: B0X71_00335.
Step 9: From the product of step 7: 6-(Hydroxymethyl)-7,8-dihydropterin => Dihydropteroate. 6-(Hydroxymethyl)-7,8-dihydropterin + 4-Aminobenzoate <=> Dihydropteroate + H2O (R03066, EC 2.5.1.15). Catalysed by dihydropteroate synthase: B0X71_00325.
Step 10: From the product of step 8: 6-Hydroxymethyl-7,8-dihydropterin diphosphate => Dihydropteroate. 6-Hydroxymethyl-7,8-dihydropterin diphosphate + 4-Aminobenzoate <=> Diphosphate + Dihydropteroate (R03067, EC 2.5.1.15). Catalysed by dihydropteroate synthase: B0X71_00325.
Step 11: Dihydropteroate => Dihydrofolate. ATP + Dihydropteroate + L-Glutamate <=> ADP + Orthophosphate + Dihydrofolate (R02237, EC 6.3.2.12, 6.3.2.17). Catalysed by dihydrofolate synthase / folylpolyglutamate synthase: B0X71_07125.
Step 12: Dihydrofolate <=> Tetrahydrofolate. Tetrahydrofolate + NAD+ <=> Dihydrofolate + NADH + H+ (R00936, EC 1.5.1.3). Catalysed by dihydrofolate reductase: B0X71_10850. Alternatively: Tetrahydrofolate + NADP+ <=> Dihydrofolate + NADPH + H+ (R00939, EC 1.5.1.3). Catalysed by dihydrofolate reductase: B0X71_10850.

PreQ1 biosynthesis, GTP => 7-Aminomethyl-7-deazaguanine (module M00988, complete in this genome):
Step 1: GTP => Formamidopyrimidine nucleoside triphosphate. Reaction R00428 (B0X71_11470), as in step 1 of module M00126.
Step 2: Formamidopyrimidine nucleoside triphosphate => 2,5-Diaminopyrimidine nucleoside triphosphate. Reaction R05046 (B0X71_11470), as in step 2 of module M00126.
Step 3: 2,5-Diaminopyrimidine nucleoside triphosphate => 2,5-Diamino-6-(5'-triphosphoryl-3',4'-trihydroxy-2'-oxopentyl)-amino-4-oxopyrimidine. Reaction R05048 (B0X71_11470), as in step 3 of module M00126.
Step 4: 2,5-Diamino-6-(5'-triphosphoryl-3',4'-trihydroxy-2'-oxopentyl)-amino-4-oxopyrimidine => 7,8-Dihydroneopterin 3'-triphosphate. Reaction R04639 (B0X71_11470), as in step 4 of module M00126.
Step 5: 7,8-Dihydroneopterin 3'-triphosphate => 6-Carboxy-5,6,7,8-tetrahydropterin. 7,8-Dihydroneopterin 3'-triphosphate + H2O <=> 6-Carboxy-5,6,7,8-tetrahydropterin + Acetaldehyde + Triphosphate (R09959, EC 4.1.2.50). Catalysed by 6-pyruvoyltetrahydropterin/6-carboxytetrahydropterin synthase: B0X71_10195.
Step 6: 6-Carboxy-5,6,7,8-tetrahydropterin => 7-Carboxy-7-carbaguanine. 6-Carboxy-5,6,7,8-tetrahydropterin <=> 7-Carboxy-7-carbaguanine + Ammonia (R10002, EC 4.3.99.3). Catalysed by 7-carboxy-7-deazaguanine synthase: B0X71_10190.
Step 7: 7-Carboxy-7-carbaguanine => 7-Cyano-7-carbaguanine. 2 ATP + Ammonia + 7-Carboxy-7-carbaguanine <=> 2 AMP + 2 Diphosphate + 7-Cyano-7-carbaguanine (R09978, EC 6.3.4.20). Catalysed by 7-cyano-7-deazaguanine synthase: B0X71_10200.
Step 8: 7-Cyano-7-carbaguanine => 7-Aminomethyl-7-carbaguanine. 7-Aminomethyl-7-carbaguanine + 2 NADP+ <=> 7-Cyano-7-carbaguanine + 2 NADPH + 2 H+ (R07605, EC 1.7.1.13). Catalysed by 7-cyano-7-deazaguanine reductase: B0X71_01160.

Molybdenum cofactor biosynthesis, GTP => molybdenum cofactor (module M00880, complete in this genome):
Step 1: GTP => (8S)-3',8-Cyclo-7,8-dihydroguanosine 5'-triphosphate. GTP + S-Adenosyl-L-methionine + Reduced acceptor <=> (8S)-3',8-Cyclo-7,8-dihydroguanosine 5'-triphosphate + 5'-Deoxyadenosine + L-Methionine + Acceptor (R09394, EC 4.1.99.22). Catalysed by GTP 3',8-cyclase: B0X71_01640.
Step 2: (8S)-3',8-Cyclo-7,8-dihydroguanosine 5'-triphosphate => Precursor Z. (8S)-3',8-Cyclo-7,8-dihydroguanosine 5'-triphosphate + H2O <=> Precursor Z + Diphosphate (R11372, EC 4.6.1.17). Catalysed by cyclic pyranopterin monophosphate synthase: B0X71_01610.
Step 3: Precursor Z => Molybdopterin. Precursor Z + 2 Thiocarboxy-[sulfur-carrier protein] <=> Molybdopterin + 2 Sulfur-carrier protein (R09395, EC 2.8.1.12). Catalysed by molybdopterin synthase catalytic subunit: B0X71_01625.
Step 4: Molybdopterin => Adenylated molybdopterin. ATP + Molybdopterin <=> Diphosphate + Adenylated molybdopterin (R09726, EC 2.7.7.75). Catalysed by molybdopterin adenylyltransferase: B0X71_01605.
Step 5: Adenylated molybdopterin => Molybdoenzyme molybdenum cofactor. Adenylated molybdopterin + Molybdate <=> Molybdoenzyme molybdenum cofactor + AMP + H2O (R09735, EC 2.10.1.1). Catalysed by molybdopterin molybdotransferase: B0X71_01615.

Further reactions:
GTP => 2,5-Diamino-6-(5-phospho-D-ribosylamino)pyrimidin-4(3H)-one. GTP + 4 H2O <=> Formate + 2,5-Diamino-6-(5-phospho-D-ribosylamino)pyrimidin-4(3H)-one + 2 Orthophosphate (R00425, EC 3.5.4.25). Catalysed by GTP cyclohydrolase II: B0X71_01295; 3,4-dihydroxy 2-butanone 4-phosphate synthase / GTP cyclohydrolase II: B0X71_05250, B0X71_16995.
7,8-Dihydroneopterin 3'-triphosphate => 6-Pyruvoyltetrahydropterin. 7,8-Dihydroneopterin 3'-triphosphate <=> 6-Pyruvoyltetrahydropterin + Triphosphate (R04286, EC 4.2.3.12). Catalysed by 6-pyruvoyltetrahydropterin/6-carboxytetrahydropterin synthase: B0X71_10195.
7,8-Dihydroneopterin => 7,8-Dihydroxanthopterin. 7,8-Dihydroneopterin + Oxygen <=> 7,8-Dihydroxanthopterin + Formate + Glycolaldehyde (R11037, EC 1.13.11.81). Catalysed by 7,8-dihydroneopterin aldolase/epimerase/oxygenase: B0X71_00330.
7,8-Dihydroneopterin <=> 7,8-Dihydromonapterin (R11073, EC 5.1.99.8). Catalysed by 7,8-dihydroneopterin aldolase/epimerase/oxygenase: B0X71_00330.
Dihydrofolate <=> Folate. Dihydrofolate + NAD+ <=> Folate + NADH + H+ (R02235, EC 1.5.1.3). Catalysed by dihydrofolate reductase: B0X71_10850.
Folate => Tetrahydrofolate. Tetrahydrofolate + 2 NAD+ <=> Folate + 2 NADH + 2 H+ (R00937, EC 1.5.1.3). Catalysed by dihydrofolate reductase: B0X71_10850.
Tetrahydrofolate <=> THF-L-glutamate. ATP + Tetrahydrofolate + L-Glutamate <=> ADP + Orthophosphate + THF-L-glutamate (R00942, EC 6.3.2.17). Catalysed by dihydrofolate synthase / folylpolyglutamate synthase: B0X71_07125.
Folate => Tetrahydrofolate. Tetrahydrofolate + 2 NADP+ <=> Folate + 2 NADPH + 2 H+ (R00940, EC 1.5.1.3). Catalysed by dihydrofolate reductase: B0X71_10850.
Dihydrofolate <=> Folate. Dihydrofolate + NADP+ <=> Folate + NADPH + H+ (R02236, EC 1.5.1.3). Catalysed by dihydrofolate reductase: B0X71_10850.
7,8-Dihydrobiopterin => Tetrahydrobiopterin. Tetrahydrobiopterin + NADP+ <=> 7,8-Dihydrobiopterin + NADPH + H+ (R11765, EC 1.5.1.3). Catalysed by dihydrofolate reductase: B0X71_10850.
Molybdoenzyme molybdenum cofactor => Guanylyl molybdenum cofactor. Molybdoenzyme molybdenum cofactor + GTP <=> Guanylyl molybdenum cofactor + Diphosphate (R11581, EC 2.7.7.77). Catalysed by molybdenum cofactor guanylyltransferase: B0X71_01635.
Chorismate => 4-Amino-4-deoxychorismate. Chorismate + L-Glutamine <=> 4-Amino-4-deoxychorismate + L-Glutamate (R01716, EC 2.6.1.85). Catalysed by para-aminobenzoate synthetase component II: B0X71_10300; para-aminobenzoate synthetase / 4-amino-4-deoxychorismate lyase: B0X71_10295.
4-Amino-4-deoxychorismate => 4-Aminobenzoate. 4-Amino-4-deoxychorismate <=> 4-Aminobenzoate + Pyruvate (R05553, EC 4.1.3.38). Catalysed by para-aminobenzoate synthetase / 4-amino-4-deoxychorismate lyase: B0X71_10295.
THF-polyglutamate <=> THF-polyglutamate. ATP + THF-polyglutamate(n) + L-Glutamate <=> ADP + Orthophosphate + THF-polyglutamate(n+1) (R04241, EC 6.3.2.17). Catalysed by dihydrofolate synthase / folylpolyglutamate synthase: B0X71_07125.

Compounds on the reference map, across all species:
GTP; Tetrahydrofolate; 5-Phospho-alpha-D-ribose 1-diphosphate; 4-Hydroxybenzoate; Chorismate; Glycolaldehyde; Dihydrobiopterin; Tetrahydrobiopterin; Dihydrofolate; Folate; 4-Aminobenzoate; Sepiapterin; Dihydropteroate; 5,6,7,8-Tetrahydromethanopterin; 6-(Hydroxymethyl)-7,8-dihydropterin; 2,5-Diamino-6-(5-phospho-D-ribosylamino)pyrimidin-4(3H)-one; Pyrimidodiazepine; 7,8-Dihydrobiopterin; THF-polyglutamate; 6-Pyruvoyltetrahydropterin; 6-Lactoyl-5,6,7,8-tetrahydropterin; 6-Hydroxymethyl-7,8-dihydropterin diphosphate; 7,8-Dihydroneopterin; 7,8-Dihydroneopterin 3'-triphosphate; Formamidopyrimidine nucleoside triphosphate; 2,5-Diaminopyrimidine nucleoside triphosphate; Molybdopterin; Dihydroneopterin phosphate; Neopterin; 7,8-Dihydromethanopterin; 2,5-Diamino-6-(5'-triphosphoryl-3',4'-trihydroxy-2'-oxopentyl)-amino-4-oxopyrimidine; Biopterin; THF-L-glutamate; 4-Amino-4-deoxychorismate; 4a-Hydroxytetrahydrobiopterin; 7-Cyano-7-carbaguanine; 7-Aminomethyl-7-carbaguanine; Molybdoenzyme molybdenum cofactor; Precursor Z; Tetrahydrosarcinapterin; Adenylated molybdopterin; Guanylyl molybdenum cofactor; 6-Carboxy-5,6,7,8-tetrahydropterin; 7-Carboxy-7-carbaguanine; L-threo-Tetrahydrobiopterin; 4-(beta-D-Ribofuranosyl)aniline 5'-phosphate; N-[(7,8-Dihydropterin-6-yl)methyl]-4-(beta-D-ribofuranosyl)aniline 5'-phosphate; 7,8-Dihydroneopterin 2'-phosphate; 7,8-Dihydroneopterin 2',3'-cyclic phosphate; 5,6,7,8-Tetrahydromonapterin; 7,8-Dihydromonapterin; 7,8-Dihydroxanthopterin; 7,8-Dihydromonapterin 3'-triphosphate; 4-(beta-D-Ribofuranosyl)phenol 5'-phosphate; (8S)-3',8-Cyclo-7,8-dihydroguanosine 5'-triphosphate; Cytidylyl molybdenum cofactor; Thio-molybdenum cofactor; 6-(1'-Hydroxy-2'-oxopropyl)-tetrahydropterin

Modules complete in this genome:
Tetrahydrofolate biosynthesis, GTP => THF (M00126)
Molybdenum cofactor biosynthesis, GTP => molybdenum cofactor (M00880)
PreQ1 biosynthesis, GTP => 7-Aminomethyl-7-deazaguanine (M00988)

Related pathways:
Purine metabolism; Benzoate degradation; Phenylalanine, tyrosine and tryptophan biosynthesis; One carbon pool by folate; Methane metabolism
